L-histidine biosynthesis in Iocasia frigidifontis

Class: Amino-acid biosynthesis. Proteins placed by automatic annotation (unreviewed entries).

Sub-pathway: L-histidine from 5-phospho-alpha-D-ribose 1-diphosphate
Step 1 of 9: ATP phosphoribosyltransferase (EC 2.4.2.17). Genes: hisG (GM661_14355, A0A8A7KG37)
  1-(5-phospho-beta-D-ribosyl)-ATP + diphosphate = 5-phospho-alpha-D-ribose 1-diphosphate + ATP [RHEA:18473]
Step 3 of 9: phosphoribosyl-AMP cyclohydrolase (EC 3.5.4.19); phosphoribosyl-ATP diphosphatase (EC 3.6.1.31). Genes: hisI (GM661_14325, A0A8A7KDX5)
  1-(5-phospho-beta-D-ribosyl)-5'-AMP + H2O = 1-(5-phospho-beta-D-ribosyl)-5-[(5-phospho-beta-D-ribosylamino)methylideneamino]imidazole-4-carboxamide [RHEA:20049]
  1-(5-phospho-beta-D-ribosyl)-ATP + H2O = 1-(5-phospho-beta-D-ribosyl)-5'-AMP + diphosphate + H(+) [RHEA:22828]
Step 4 of 9: 1-(5-phosphoribosyl)-5-[(5-phosphoribosylamino)methylideneamino]imidazole-4-carboxamide isomerase (EC 5.3.1.16). Genes: hisA (GM661_14335, A0A8A7KC74)
  1-(5-phospho-beta-D-ribosyl)-5-[(5-phospho-beta-D-ribosylamino)methylideneamino]imidazole-4-carboxamide = 5-[(5-phospho-1-deoxy-D-ribulos-1-ylimino)methylamino]-1-(5-phospho-beta-D-ribosyl)imidazole-4-carboxamide [RHEA:15469]
Step 5 of 9: imidazole glycerol-phosphate synthase (EC 4.3.2.10). Genes: hisF (GM661_14330, A0A8A7KCR9)
  5-[(5-phospho-1-deoxy-D-ribulos-1-ylimino)methylamino]-1-(5-phospho-beta-D-ribosyl)imidazole-4-carboxamide + L-glutamine = D-erythro-1-(imidazol-4-yl)glycerol 3-phosphate + 5-amino-1-(5-phospho-beta-D-ribosyl)imidazole-4-carboxamide + L-glutamate + H(+) [RHEA:24793]
Step 5 of 9: imidazole glycerol-phosphate synthase (EC 4.3.2.10); glutaminase (EC 3.5.1.2). Genes: hisH (GM661_14340, A0A8A7KMI8)
  5-[(5-phospho-1-deoxy-D-ribulos-1-ylimino)methylamino]-1-(5-phospho-beta-D-ribosyl)imidazole-4-carboxamide + L-glutamine = D-erythro-1-(imidazol-4-yl)glycerol 3-phosphate + 5-amino-1-(5-phospho-beta-D-ribosyl)imidazole-4-carboxamide + L-glutamate + H(+) [RHEA:24793]
  L-glutamine + H2O = L-glutamate + NH4(+) [RHEA:15889]
Step 6 of 9: imidazoleglycerol-phosphate dehydratase (EC 4.2.1.19). Genes: hisB (GM661_14345, A0A8A7KB39)
  D-erythro-1-(imidazol-4-yl)glycerol 3-phosphate = 3-(imidazol-4-yl)-2-oxopropyl phosphate + H2O [RHEA:11040]
Step 7 of 9: histidinol-phosphate transaminase (EC 2.6.1.9). Genes: hisC (GM661_08425, A0A8A7K880), hisC (GM661_16265, A0A8A7KDQ9)
  L-histidinol phosphate + 2-oxoglutarate = 3-(imidazol-4-yl)-2-oxopropyl phosphate + L-glutamate [RHEA:23744]
Step 8 of 9: histidinol-phosphatase (EC 3.1.3.15). Genes: GM661_10040 (A0A8A7K915)
  L-histidinol phosphate + H2O = L-histidinol + phosphate [RHEA:14465]
Step 9 of 9: histidinol dehydrogenase (EC 1.1.1.23). Genes: hisD (GM661_14350, A0A8A7KLU4)
  L-histidinol + 2 NAD(+) + H2O = L-histidine + 2 NADH + 3 H(+) [RHEA:20641]

Not placed at a step:
Other members. Genes: hisZ (GM661_14360, A0A8A7KB86)
